A KEGG organism pathway
Organism: Strongylocentrotus purpuratus (purple sea urchin) (Eukaryotes > Animals > other Deuterostomes > Echinoderms)
Genes are placed on KEGG's reference pathway by orthology. The organism may not use every step.

Reactions:
  5'-Deoxy-5-fluorocytidine => Doxifluridine (JP19/INN). 5'-Deoxy-5-fluorocytidine + H2O <=> 5'-Deoxy-5-fluorouridine + Ammonia (R08221, EC 3.5.4.5). Catalysed by cytidine deaminase: cda (580762).
  Doxifluridine (JP19/INN) => Fluorouracil (JP19/USP/INN). 5'-Deoxy-5-fluorouridine + Orthophosphate <=> 5-FU + 5-Deoxyribose-1-phosphate (R08222, EC 2.4.2.4). Catalysed by thymidine phosphorylase: tymp (592241).
  Fluorouracil (JP19/USP/INN) => 5,6-Dihydro-5-fluorouracil. 5-FU + NADPH + H+ <=> 5,6-Dihydro-5-fluorouracil + NADP+ (R08226, EC 1.3.1.2). Catalysed by dihydropyrimidine dehydrogenase (NADP+): dpyd (575768).
  5,6-Dihydro-5-fluorouracil => alpha-Fluoro-beta-ureidopropionic acid. 5,6-Dihydro-5-fluorouracil + H2O <=> alpha-Fluoro-beta-ureidopropionic acid (R08227, EC 3.5.2.2). Catalysed by dihydropyrimidinase: 115918887, 579662.
  alpha-Fluoro-beta-ureidopropionic acid => alpha-Fluoro-beta-alanine. alpha-Fluoro-beta-ureidopropionic acid + H2O <=> alpha-Fluoro-beta-alanine + CO2 + Ammonia (R08228, EC 3.5.1.6). Catalysed by beta-ureidopropionase: upb1 (585985).
  Fluorouracil (JP19/USP/INN) <=> 5-Fluorouridine. 5-FU + alpha-D-Ribose 1-phosphate <=> 5-Fluorouridine + Orthophosphate (R08229, EC 2.4.2.3). Catalysed by uridine phosphorylase: 115917959, 583868.
  5-Fluorouridine => 5-Fluorouridine monophosphate. 5-Fluorouridine + ATP <=> 5-Fluorouridine monophosphate + ADP (R08232, EC 2.7.1.48). Catalysed by uridine kinase: uckl1 (583574), 588945.
  5-Fluorouridine monophosphate => 5-Fluorouridine diphosphate. ATP + 5-Fluorouridine monophosphate <=> ADP + 5-Fluorouridine diphosphate (R11891, EC 2.7.4.14). Catalysed by UMP-CMP kinase: cmpk1 (581681).
  5-Fluorouridine diphosphate => 5-Fluorodeoxyuridine diphosphate. 5-Fluorodeoxyuridine diphosphate + Thioredoxin disulfide + H2O <=> 5-Fluorouridine diphosphate + Thioredoxin (R11893, EC 1.17.4.1). Catalysed by ribonucleoside-diphosphate reductase subunit M1: rrm1 (581431); ribonucleoside-diphosphate reductase subunit M2: 577596, 594140.
  5-Fluorodeoxyuridine diphosphate => 5-Fluorodeoxyuridine triphosphate. ATP + 5-Fluorodeoxyuridine diphosphate <=> ADP + 5-Fluorodeoxyuridine triphosphate (R11895, EC 2.7.4.6). Catalysed by nucleoside-diphosphate kinase: 105438171, nme6 (583346), nme7 (590350), 594617.
  5-Fluorodeoxyuridine triphosphate => 5-Fluorodeoxyuridine monophosphate. 5-Fluorodeoxyuridine triphosphate + H2O <=> 5-Fluorodeoxyuridine monophosphate + Diphosphate (R11896, EC 3.6.1.23). Catalysed by dUTP diphosphatase: 115919171, 574856.
  5-Fluorodeoxyuridine monophosphate => 5-Fluorodeoxyuridine diphosphate. ATP + 5-Fluorodeoxyuridine monophosphate <=> ADP + 5-Fluorodeoxyuridine diphosphate (R11892, EC 2.7.4.14). Catalysed by UMP-CMP kinase: cmpk1.
  5-Fluorouridine diphosphate => 5-Fluorouridine triphosphate. ATP + 5-Fluorouridine diphosphate <=> ADP + 5-Fluorouridine triphosphate (R11894, EC 2.7.4.6). Catalysed by nucleoside-diphosphate kinase: 105438171, nme6, nme7, 594617.
  Fluorouracil (JP19/USP/INN) <=> Floxuridine (USP/INN). 5-FU + 2-Deoxy-D-ribose 1-phosphate <=> 5-Fluorodeoxyuridine + Orthophosphate (R08230, EC 2.4.2.4). Catalysed by thymidine phosphorylase: tymp.
  Floxuridine (USP/INN) => 5-Fluorodeoxyuridine monophosphate. 5-Fluorodeoxyuridine + ATP <=> 5-Fluorodeoxyuridine monophosphate + ADP (R08233, EC 2.7.1.21). Catalysed by thymidine kinase: tk1 (579588), tk2 (583951).
  Fluorouracil (JP19/USP/INN) => 5-Fluorouridine monophosphate. 5-FU + 5-Phospho-alpha-D-ribose 1-diphosphate <=> 5-Fluorouridine monophosphate + Diphosphate (R08231, EC 2.4.2.10). Catalysed by uridine monophosphate synthetase: 115918764, 580407.
  Mercaptopurine (INN) => 6-Thiourate. 6-Mercaptopurine + 2 H2O + 2 Oxygen <=> 6-Thiourate + 2 Hydrogen peroxide (R08235, EC 1.17.3.2). Catalysed by xanthine dehydrogenase/oxidase: 115918813, 576712, 585597, xdh (588814), 756453.
  Mercaptopurine (INN) => 6-Methylmercaptopurine. 6-Mercaptopurine + S-Adenosyl-L-methionine <=> 6-Methylmercaptopurine + S-Adenosyl-L-homocysteine (R08236, EC 2.1.1.67). Catalysed by thiopurine S-methyltransferase: tpmt (100892034), 100893811, 105444398, 582278, 590906, 753964, 754275.
  6-Methylmercaptopurine => 6-Methylthiopurine 5'-monophosphate ribonucleotide. 6-Methylmercaptopurine + 5-Phospho-alpha-D-ribose 1-diphosphate <=> 6-Methylthiopurine 5'-monophosphate ribonucleotide + Diphosphate (R08238, EC 2.4.2.8). Catalysed by hypoxanthine phosphoribosyltransferase: hprt1 (584371).
  Mercaptopurine (INN) => 6-Thioinosine-5'-monophosphate. 6-Mercaptopurine + 5-Phospho-alpha-D-ribose 1-diphosphate <=> 6-Thioinosine-5'-monophosphate + Diphosphate (R08237, EC 2.4.2.8). Catalysed by hypoxanthine phosphoribosyltransferase: hprt1.
  6-Thioinosine-5'-monophosphate => 6-Methylthiopurine 5'-monophosphate ribonucleotide. 6-Thioinosine-5'-monophosphate + S-Adenosyl-L-methionine <=> 6-Methylthiopurine 5'-monophosphate ribonucleotide + S-Adenosyl-L-homocysteine (R08239, EC 2.1.1.67). Catalysed by thiopurine S-methyltransferase: tpmt, 100893811, 105444398, 582278, 590906, 753964, 754275.
  6-Thioinosine-5'-monophosphate => 6-Thioxanthine 5'-monophosphate. 6-Thioinosine-5'-monophosphate + NAD+ + H2O <=> 6-Thioxanthine 5'-monophosphate + NADH + H+ (R08240, EC 1.1.1.205). Catalysed by IMP dehydrogenase: 115919533, 752101.
  6-Thioxanthine 5'-monophosphate => 6-Thioguanosine monophosphate. 6-Thioxanthine 5'-monophosphate + ATP + L-Glutamine + H2O <=> 6-Thioguanosine monophosphate + AMP + Diphosphate + L-Glutamate (R08244, EC 6.3.5.2). Catalysed by GMP synthase (glutamine-hydrolysing): gmps (578500).
  6-Thioguanosine monophosphate => 6-Methylthioguanosine monophosphate. 6-Thioguanosine monophosphate + S-Adenosyl-L-methionine <=> 6-Methylthioguanosine monophosphate + S-Adenosyl-L-homocysteine (R08246, EC 2.1.1.67). Catalysed by thiopurine S-methyltransferase: tpmt, 100893811, 105444398, 582278, 590906, 753964, 754275.
  6-Mercaptopurine ribonucleoside triphosphate => 6-Thioinosine-5'-monophosphate. 6-Mercaptopurine ribonucleoside triphosphate + H2O <=> 6-Thioinosine-5'-monophosphate + Diphosphate (R08243, EC 3.6.1.66). Catalysed by XTP/dITP diphosphohydrolase: itpa (583647).
  Tioguanine (INN) => 6-Thioguanosine monophosphate. Thioguanine + 5-Phospho-alpha-D-ribose 1-diphosphate <=> 6-Thioguanosine monophosphate + Diphosphate (R08245, EC 2.4.2.8). Catalysed by hypoxanthine phosphoribosyltransferase: hprt1.
  Hepatotoxins => R-S-Glutathione. Hepatotoxins + Glutathione <=> R-S-Glutathione (R11905, EC 2.5.1.18). Catalysed by glutathione S-transferase: 100893229, 105436784, 105443894, 115917905, 115918233, 115918827, 115920029, 115926457, 115926743, 115927845, 115927915, 115929465, 574614, 574676, 574739, 578378, 579110, 579729, 579788, 579911, 581044, 581106, 582092, 582141, 583081, 584003, 585297, 587401, 587669, 587692, 587704, 587859, 588398, 588420, 588493, 589095, 589776, 590176, 591076, 591844, 593058, 593074, 593086, 593100, 593456, 753016, 754063, 754437, 756610; glutathione S-transferase P: 115918957, 580662.
  SN-38 => SN38 glucuronide. SN-38 + UDP-glucuronate <=> SN38 glucuronide + UDP (R08259, EC 2.4.1.17). Catalysed by glucuronosyltransferase: 100888011, 100888948, 100889303, 100892045, 100892570, 100893231, 100893272, 100893671, 105439455, 105443756, 105444322, 105444861, 115917912, 115918426, 115918951, 115919873, 115920758, 115922271, 115924776, 115925289, 115926435, 115926442, 115926443, 115926445, 115926714, 115928711, 575220, 575738, 578573, 578623, 578628, 578924, 580284, 580789, 580846, 581741, 581792, 581841, 581857, 581862, 582057, 582390, 582456, 582820, 582989, 584438, 585947, 586804, 586865, 589187, 589827, 591053, 591823, 592078, 592305, 592931, 592958, 593427, 593640, 755955, 764059.
  SN38 glucuronide => SN-38. SN38 glucuronide + H2O <=> SN-38 + D-Glucuronate (R08260, EC 3.2.1.31). Catalysed by beta-glucuronidase: gusb (575689).

Compounds on the reference map, across all species:
NAD+; NADP+; R-S-Glutathione; 6-Mercaptopurine; 5-Fluorodeoxyuridine monophosphate; 6-Thioinosine-5'-monophosphate; Hydrazine; Fluoroacetate; Azathioprine; Isoniazid; Isonicotinic acid; Acetylhydrazine; N-Acetylisoniazid; Thioguanine; 5-FU; SN-38; SN38 glucuronide; 5-Fluorodeoxyuridine; Capecitabine; Tegafur; 5'-Deoxy-5-fluorouridine; Carmofur; APC; NPC; 6-Thiourate; 6-Methylmercaptopurine; 6-Methylthiopurine 5'-monophosphate ribonucleotide; 6-Mercaptopurine ribonucleoside 5'-diphosphate; 6-Mercaptopurine ribonucleoside triphosphate; 6-Thioxanthine 5'-monophosphate; 6-Thioguanosine monophosphate; 6-Methylthioguanosine monophosphate; 1-Methyl-4-nitroimidazole; N,N'-Diacetylhydrazine; Isonicotinylglycine; Isoniazid pyruvate; Isoniazid alpha-ketoglutaric acid; 5,6-Dihydro-5-fluorouracil; alpha-Fluoro-beta-ureidopropionic acid; alpha-Fluoro-beta-alanine; 5-Fluorouridine; 5-Fluorouridine monophosphate; 5'-Deoxy-5-fluorocytidine; Irinotecan; 5-Fluorouridine diphosphate; 5-Fluorouridine triphosphate; 5-Fluorodeoxyuridine diphosphate; 5-Fluorodeoxyuridine triphosphate; Isonicotinoyl radical; Hepatotoxins; Isonicotinoyl-NAD adduct; Isonicotinoyl-NADP adduct

The pathway described above: Drug metabolism - other enzymes - Strongylocentrotus purpuratus (purple sea urchin)
KEGG pathway spu00983
Class: Metabolism > Xenobiotics biodegradation and metabolism
